# LOC106340866 targets

Organism: Brassica oleracea
Source: PlantRegMap

Genes with the motif in their promoter (1113):
LOC106319670, LOC106302634, LOC106329650, LOC106329230, LOC106293702, LOC106330179, LOC106333572, LOC106323646, LOC106316192, LOC106310113, LOC106316069, LOC106341052, LOC106341121, LOC106339957, LOC106308362, LOC106341919, LOC106331733, LOC106336761, LOC106298322, LOC106327503, LOC106314630, LOC106312392, LOC106308881, LOC106334190, LOC106313019,
LOC106311449, LOC106294454, LOC106299538, LOC106312924, LOC106310849, LOC106297457, LOC106299683, LOC106308374, LOC106311457, LOC106323684, LOC106301222, LOC106323088, LOC106311749, LOC106298058, LOC106323565, LOC106333709, LOC106319016, LOC106344417, LOC106303929, LOC106330255, LOC106295994, LOC106343191, LOC106310540, LOC106316191, LOC106308213,
LOC106319429, LOC106325416, LOC106293318, LOC106296971, LOC106308229, LOC106320154, LOC106309739, LOC106325489, LOC106297262, LOC106301374, LOC106305611, LOC106302675, LOC106336541, LOC106308495, LOC106294449, LOC106325121, LOC106298866, LOC106339502, LOC106315169, LOC106313291, LOC106305871, LOC106331934, LOC106334925, LOC106322482, LOC106306984,
LOC106313787, LOC106339635, LOC106330242, LOC106304260, LOC106317967, LOC106342570, LOC106314565, LOC106316283, LOC106331420, LOC106338006, LOC106334881, LOC106321521, LOC106308871, LOC106305189, LOC106311583, LOC106302138, LOC106332112, LOC106339496, LOC106298222, LOC106299170, LOC106307159, LOC106315284, LOC106327813, LOC106296624, LOC106300657,
LOC106299491, LOC106338663, LOC106293521, LOC106342262, LOC106297329, LOC106329984, LOC106311585, LOC106296444, nad4L, TRNAI-AAU, nad2, LOC106292967, LOC106337600, LOC106322700, LOC106311403, LOC106317098, LOC106293687, LOC106333560, LOC106344428, LOC106334945, LOC106331671, LOC106319413, LOC106318684, LOC106293190, LOC106336013,
LOC106305465, LOC106338704, LOC106325491, LOC106312799, LOC106340913, LOC106318837, LOC106309867, LOC106332445, LOC106320160, LOC106298682, LOC106336479, LOC106309424, LOC106301110, LOC106300561, LOC106335052, LOC106340717, LOC106312903, LOC106337562, LOC106338184, LOC106343234, LOC106299314, LOC106310791, LOC106319665, LOC106323372, LOC106308360,
LOC106324284, LOC106336207, LOC106335055, LOC106334148, LOC106316588, LOC106314273, LOC106343780, LOC106307980, LOC106328609, LOC106334947, LOC106305517, LOC106305634, LOC106333108, LOC106293078, LOC106326446, LOC106331949, LOC106344000, LOC106295547, LOC106341666, LOC106299794, LOC106339667, LOC106323429, LOC106293432, LOC106333397, LOC106325673,
LOC106317294, LOC106324878, LOC106327434, LOC106329036, LOC106315187, LOC106297181, LOC106316839, LOC106295513, LOC106337135, LOC106317788, LOC106317418, LOC106337369, LOC106293915, LOC106301189, LOC106304299, LOC106325492, LOC106300231, LOC106328137, LOC106343259, LOC106313324, LOC106313826, LOC106343240, LOC106322535, LOC106316803, LOC106306307,
LOC106310080, LOC106325926, LOC106299294, LOC106343718, LOC106331392, LOC106326017, LOC106324011, LOC106310346, LOC106304853, LOC106325527, LOC106337793, LOC106292515, LOC106309359, LOC106340999, LOC106325316, LOC106306720, LOC106300029, LOC106338363, LOC106321328, LOC106322704, LOC106333142, LOC106296455, LOC106309636, LOC106295747, LOC106339734,
LOC106330166, LOC106336971, LOC106321250, LOC106298180, LOC106307479, LOC106330429, LOC106299559, LOC106310003, LOC106327446, LOC106307589, LOC106314945, LOC106306080, LOC106310677, LOC106301330, LOC106298589, LOC106338670, LOC106336423, LOC106308554, LOC106315816, LOC106303910, LOC106329302, LOC106311710, LOC106320113, LOC106332581, LOC106301451,
LOC106315688, LOC106325815, LOC106295510, LOC106306158, LOC106294499, LOC106323313, LOC106310715, LOC106331969, LOC106341338, LOC106341947, LOC106319212, LOC106307843, LOC106308845, LOC106325583, LOC106321734, LOC106326747, LOC106326559, LOC106328212, LOC106337317, LOC106303074, LOC106334022, LOC106344459, LOC106337103, LOC106320455, LOC106344450,
LOC106322631, LOC106330204, LOC106321498, LOC106325951, LOC106297482, LOC106309351, LOC106315351, LOC106300647, LOC106331469, LOC106335205, LOC106339612, LOC106313406, LOC106300528, LOC106342789, LOC106328313, LOC106296910, LOC106342012, LOC106327343, LOC106303722, LOC106344678, LOC106308469, LOC106337880, LOC106306820, LOC106328151, LOC106310923,
LOC106329067, LOC106297760, LOC106333305, LOC106293662, LOC106302155, LOC106323118, LOC106292473, LOC106315652, LOC106317996, LOC106311214, LOC106316686, LOC106307716, LOC106336223, LOC106309601, LOC106328902, LOC106338458, LOC106302034, LOC106295989, LOC106319170, LOC106302911, LOC106325627, LOC106325915, LOC106313293, LOC106321749, LOC106308561,
LOC106296779, LOC106326398, LOC106328111, LOC106342119, LOC106304675, LOC106338449, LOC106305548, LOC106338055, LOC106323893, LOC106315795, LOC106340377, LOC106306112, LOC106341641, LOC106334695, LOC106308076, LOC106295706, LOC106307844, LOC106295188, LOC106335413, LOC106307408, LOC106310826, LOC106340723, LOC106292898, LOC106317945, LOC106301116,
LOC106313593, LOC106333454, LOC106304683, LOC106303513, LOC106299003, LOC106304363, LOC106294614, LOC106295371, LOC106316532, LOC106325100, LOC106344512, LOC106324530, LOC106301488, LOC106322289, LOC106306982, LOC106314129, LOC106303616, LOC106322640, LOC106341525, LOC106313140, LOC106310876, LOC106337205, LOC106327624, LOC106331350, LOC106299815,
LOC106296992, LOC106334342, LOC106301319, LOC106329974, LOC106332926, LOC106309077, LOC106313815, LOC106319249, LOC106317588, LOC106325372, LOC106336135, LOC106304071, LOC106318683, LOC106296579, LOC106316260, LOC106299865, LOC106305964, LOC106307531, LOC106335275, LOC106329138, LOC106303746, LOC106318963, LOC106301536, LOC106313907, LOC106317198,
LOC106294010, LOC106304105, LOC106307983, LOC106343820, LOC106311934, LOC106326321, LOC106340581, LOC106342405, LOC106327116, LOC106311989, LOC106327777, LOC106303893, LOC106307316, LOC106297338, LOC106330882, LOC106330274, LOC106323436, orf257, LOC106319349, LOC106343827, LOC106333371, LOC106315595, LOC106325078, LOC106305029, LOC106337447,
LOC106344164, LOC106295265, LOC106299884, LOC106308828, LOC106297293, LOC106306241, LOC106294303, LOC106334141, LOC106313325, LOC106298572, LOC106304458, LOC106338645, LOC106328234, LOC106330228, LOC106308105, LOC106333148, LOC106310418, LOC106342646, LOC106335801, LOC106303038, LOC106296872, LOC106300931, LOC106302148, LOC106343903, LOC106320488,
LOC106339691, TRNAC-GCA, LOC106319179, LOC106326623, LOC106299140, LOC106325454, LOC106327719, LOC106313853, LOC106339610, LOC106293217, LOC106326810, LOC106295070, LOC106325153, LOC106316437, LOC106319216, LOC106340046, LOC106339220, LOC106323999, LOC106329544, LOC106308739, LOC106334030, TRNAR-CCG, LOC106295591, LOC106305195, LOC106317560,
LOC106337065, LOC106303937, LOC106332790, LOC106335956, LOC106302307, LOC106324979, LOC106342073, LOC106333081, LOC106340487, LOC106301666, LOC106298487, LOC106304455, LOC106297846, LOC106314079, LOC106299646, LOC106300849, LOC106319336, LOC106303939, LOC106317125, LOC106308414, LOC106331857, LOC106328522, LOC106343788, LOC106333269, LOC106321888,
LOC106294769, TRNAK-UUU, LOC106343560, LOC106313467, LOC106304808, LOC106344735, LOC106303458, LOC106312222, LOC106296228, LOC106323571, LOC106306300, LOC106299823, LOC106300307, LOC106293097, LOC106319791, LOC106308117, LOC106333010, LOC106318055, LOC106323434, LOC106314337, LOC106339514, LOC106307161, LOC106341536, LOC106299123, LOC106294871,
LOC106305158, LOC106295748, LOC106340718, LOC106295176, LOC106343379, LOC106340434, LOC106332792, LOC106341915, LOC106308974, LOC106339675, LOC106303232, LOC106328343, LOC106320472, LOC106343565, LOC106338500, LOC106304914, LOC106312861, LOC106315520, LOC106341921, LOC106307507, TRNAK-CUU, LOC106316063, LOC106312164, LOC106300763, LOC106333207,
LOC106324778, LOC106313260, LOC106300132, LOC106313690, LOC106320111, LOC106318354, LOC106339323, LOC106295159, LOC106313266, LOC106324500, LOC106307648, LOC106341204, LOC106328671, LOC106295128, LOC106319818, LOC106340136, LOC106312331, LOC106314677, LOC106310389, LOC106340443, LOC106305215, LOC106310795, LOC106306896, LOC106325739, LOC106307156,
LOC106344305, LOC106341895, LOC106331338, LOC106324762, LOC106306088, LOC106307661, LOC106307560, LOC106328762, LOC106340336, LOC106330549, LOC106311673, LOC106315556, LOC106337105, LOC106320400, LOC106344818, LOC106296777, LOC106324664, LOC106326468, LOC106302884, LOC106304878, LOC106342123, TRNAH-GUG, LOC106307384, LOC106295974, LOC106342318,
LOC106325451, LOC106331600, LOC106307776, LOC106311371, LOC106328539, LOC106319583, LOC106293167, LOC106305543, LOC106326072, LOC106301522, LOC106314268, LOC106336934, LOC106302996, LOC106325893, LOC106301215, LOC106334126, LOC106294839, LOC106302120, LOC106295215, LOC106340597, LOC106333605, LOC106321392, LOC106295683, LOC106292504, LOC106305408,
LOC106306493, LOC106332593, LOC106300248, LOC106339846, LOC106300314, LOC106321161, LOC106316895, TRNAE-CUC, LOC106338476, LOC106333808, LOC106343381, LOC106336051, LOC106302201, LOC106322686, LOC106327178, LOC106325403, LOC106337838, LOC106338405, LOC106292646, LOC106313846, LOC106328068, LOC106306390, LOC106300511, LOC106334407, LOC106311119,
LOC106292745, LOC106298741, LOC106333307, LOC106315544, LOC106340251, LOC106343027, LOC106343830, LOC106321190, LOC106294392, LOC106308721, LOC106293279, LOC106324909, LOC106315338, LOC106296446, LOC106299913, LOC106293830, LOC106315536, LOC106323348, LOC106315357, LOC106296019, LOC106320557, LOC106336759, LOC106334573, LOC106334418, LOC106293848,
LOC106302379, TRNAT-CGU, LOC106292493, LOC106321553, LOC106301425, LOC106313080, LOC106293103, LOC106309715, LOC106309547, LOC106299328, LOC106329702, LOC106325632, LOC106303376, LOC106306604, LOC106335707, LOC106303044, LOC106317876, LOC106343148, LOC106322250, LOC106329856, LOC106293839, LOC106340386, LOC106310832, LOC106332912, LOC106299809,
LOC106324448, LOC106320305, LOC106299610, LOC106336492, LOC106326149, LOC106302858, LOC106304074, LOC106315014, LOC106297156, LOC106334874, LOC106305265, LOC106340321, LOC106299119, LOC106329602, LOC106326461, LOC106335708, LOC106294469, LOC106333327, LOC106316464, LOC106298619, LOC106338399, TRNAL-AAG, trnN, LOC106316570, LOC106343385,
LOC106339927, LOC106314348, LOC106329250, TRNAP-AGG, LOC106326373, LOC106340797, LOC106329150, LOC106296759, LOC106325742, LOC106335342, LOC106324751, LOC106311556, LOC106318610, LOC106297440, LOC106327535, LOC106301273, LOC106316468, LOC106338997, LOC106313656, LOC106328570, LOC106335460, LOC106323040, LOC106334836, LOC106305262, LOC106296576,
LOC106327045, LOC106339257, LOC106326811, LOC106339905, LOC106330362, LOC106295652, LOC106298743, LOC106343609, LOC106316014, LOC106340267, LOC106333800, LOC106335977, TRNAR-ACG, LOC106304344, LOC106319691, LOC106304863, LOC106300035, LOC106311575, LOC106301634, LOC106317425, LOC106325856, LOC106332374, LOC106337541, LOC106330187, LOC106297021,
LOC106293297, LOC106307958, LOC106300686, LOC106315454, LOC106316715, LOC106327488, LOC106307774, LOC106323435, LOC106293008, LOC106337715, LOC106326220, LOC106342630, LOC106322880, LOC106323977, LOC106321912, LOC106293560, LOC106327783, LOC106301297, LOC106294381, LOC106329899, LOC106312428, LOC106316566, LOC106307845, LOC106318627, LOC106304239,
LOC106305179, LOC106344127, LOC106314726, LOC106324220, LOC106324394, LOC106295909, LOC106338841, LOC106325891, LOC106324541, LOC106325166, LOC106304926, LOC106319278, LOC106314171, LOC106339821, LOC106342457, LOC106293619, LOC106301019, LOC106319991, LOC106319482, LOC106295434, LOC106344166, LOC106334742, LOC106340571, LOC106312615, LOC106342058,
LOC106314204, LOC106310812, LOC106306136, LOC106343805, LOC106314740, LOC106299424, LOC106332511, LOC106303226, LOC106309750, LOC106299991, LOC106306133, LOC106316602, LOC106292617, LOC106326166, LOC106296740, LOC106304096, LOC106323119, LOC106295398, LOC106333123, LOC106328801, LOC106309222, LOC106311243, LOC106319180, LOC106325289, LOC106318880,
LOC106301837, LOC106305854, LOC106317480, LOC106307985, LOC106294435, LOC106302834, LOC106311669, LOC106343932, LOC106293753, LOC106329119, LOC106333171, LOC106313812, LOC106298110, LOC106295559, LOC106338518, LOC106333747, LOC106337467, LOC106326883, LOC106325285, LOC106296037, LOC106343717, LOC106301803, LOC106299862, LOC106321643, LOC106328468,
LOC106332979, LOC106327963, LOC106316280, LOC106329342, LOC106337858, LOC106329557, LOC106295506, LOC106311081, LOC106312208, LOC106339295, LOC106315684, LOC106323472, LOC106293748, LOC106293308, LOC106341868, LOC106342429, LOC106333432, LOC106310967, LOC106324974, LOC106333655, LOC106344258, LOC106327002, LOC106301605, LOC106340954, LOC106299416,
LOC106313892, LOC106333664, LOC106317075, LOC106295607, LOC106299932, LOC106301820, LOC106331408, LOC106294873, LOC106340366, LOC106337012, LOC106294388, LOC106335286, LOC106310676, LOC106327200, LOC106336003, LOC106344982, LOC106314744, LOC106327445, LOC106333628, LOC106341722, LOC106327584, LOC106322458, LOC106313182, LOC106296111, LOC106324136,
LOC106320059, LOC106337890, LOC106316144, LOC106326637, LOC106301087, LOC106309033, LOC106335515, LOC106324437, LOC106309798, LOC106308439, LOC106294329, LOC106301276, LOC106294349, LOC106292434, LOC106294119, LOC106333344, LOC106311388, LOC106321376, LOC106299735, LOC106344698, LOC106340273, LOC106292789, LOC106322448, LOC106314946, LOC106329935,
LOC106304269, LOC106293363, LOC106303006, LOC106299649, LOC106310838, LOC106294865, LOC106310927, LOC106337186, LOC106328591, LOC106306926, LOC106295024, LOC106297258, LOC106302473, LOC106292376, LOC106323448, LOC106339575, LOC106300319, LOC106312143, LOC106336158, LOC106305307, LOC106335829, LOC106338475, LOC106344814, LOC106307129, LOC106318976,
LOC106298840, LOC106295853, LOC106318363, LOC106312844, LOC106304887, LOC106329570, LOC106342561, LOC106296517, LOC106339091, LOC106325531, LOC106314500, LOC106305943, LOC106315822, LOC106316931, LOC106306747, LOC106323303, LOC106301076, LOC106320940, LOC106325258, LOC106303297, LOC106307271, LOC106298732, LOC106343570, LOC106317839, LOC106323345,
LOC106301280, LOC106333544, LOC106292710, LOC106305132, LOC106293571, LOC106325363, LOC106332967, LOC106319476, LOC106308601, LOC106322559, LOC106297392, LOC106331776, LOC106311970, LOC106325376, LOC106329347, LOC106306084, LOC106292384, LOC106307202, LOC106341508, LOC106302845, LOC106324433, LOC106333825, LOC106328773, LOC106311280, LOC106292509,
LOC106336987, LOC106335521, LOC106307559, LOC106298432, LOC106332275, LOC106330241, LOC106300705, LOC106293756, LOC106344487, LOC106331365, LOC106332566, LOC106311009, LOC106294072, LOC106294011, LOC106342440, LOC106342666, LOC106310415, LOC106327496, LOC106344107, LOC106333548, LOC106316308, LOC106303406, LOC106303693, LOC106342044, LOC106309413,
LOC106325902, LOC106298078, LOC106341474, LOC106343743, LOC106327853, LOC106317861, LOC106327761, LOC106297613, LOC106324298, LOC106337653, LOC106338592, LOC106339636, LOC106323250, LOC106329628, LOC106332633, LOC106316198, LOC106337731, LOC106329937, LOC106315821, LOC106295196, LOC106300547, LOC106315635, LOC106333076, LOC106320862, LOC106321323,
LOC106297107, LOC106308327, LOC106330235, LOC106314383, LOC106332333, LOC106307563, LOC106326684, LOC106305207, LOC106296511, LOC106337475, LOC106312542, LOC106309122, LOC106321075, LOC106305893, LOC106344364, LOC106315364, LOC106296305, LOC106310257, LOC106338060, LOC106332986, LOC106306233, LOC106307663, LOC106293523, LOC106333427, LOC106316429,
LOC106313121, LOC106318581, LOC106295463, LOC106298289, LOC106326616, LOC106322670, LOC106336888, LOC106294856, LOC106333901, LOC106315348, LOC106298071, LOC106344248, LOC106316006
